Ubiquinone biosynthesis in Rhodoferax sediminis

Class: Cofactor biosynthesis. Proteins placed by automatic annotation (unreviewed entries).

Member: chorismate lyase (EC 4.1.3.40). Genes: ubiC (EUB48_12540, A0A515DC88)
  chorismate = 4-hydroxybenzoate + pyruvate [RHEA:16505]
Member: 4-hydroxybenzoate polyprenyltransferase (EC 2.5.1.39). Genes: ubiA (EUB48_19475, A0A515DFV2)
  all-trans-octaprenyl diphosphate + 4-hydroxybenzoate = 4-hydroxy-3-(all-trans-octaprenyl)benzoate + diphosphate [RHEA:27782]
Member: 2-methoxy-6-polyprenyl-1,4-benzoquinol methylase (EC 2.1.1.201); demethylmenaquinone methyltransferase (EC 2.1.1.163). Genes: ubiE (EUB48_04685, A0A515D8C7)
  a 2-methoxy-6-(all-trans-polyprenyl)benzene-1,4-diol + S-adenosyl-L-methionine = a 5-methoxy-2-methyl-3-(all-trans-polyprenyl)benzene-1,4-diol + S-adenosyl-L-homocysteine + H(+) [RHEA:28286]
  a 2-demethylmenaquinol + S-adenosyl-L-methionine = a menaquinol + S-adenosyl-L-homocysteine + H(+) [RHEA:42640]
Member: 4-hydroxy-3-polyprenylbenzoate decarboxylase (EC 4.1.1.98). Genes: ubiD (EUB48_13235, A0A515DCJ6)
  a 4-hydroxy-3-(all-trans-polyprenyl)benzoate + H(+) = a 2-(all-trans-polyprenyl)phenol + CO2 [RHEA:41680]
Member: 3-demethylubiquinol 3-O-methyltransferase (EC 2.1.1.64); 2-polyprenyl-6-hydroxyphenol methylase (EC 2.1.1.222). Genes: ubiG (EUB48_06840, A0A515D9E2)
  a 3-demethylubiquinol + S-adenosyl-L-methionine = a ubiquinol + S-adenosyl-L-homocysteine + H(+) [RHEA:44380]
  a 3-(all-trans-polyprenyl)benzene-1,2-diol + S-adenosyl-L-methionine = a 2-methoxy-6-(all-trans-polyprenyl)phenol + S-adenosyl-L-homocysteine + H(+) [RHEA:31411]
Member: 3-demethoxyubiquinol 3-hydroxylase (EC 1.14.99.60). Genes: coq7 (EUB48_02830, A0A515D7G4)
  a 5-methoxy-2-methyl-3-(all-trans-polyprenyl)benzene-1,4-diol + AH2 + O2 = a 3-demethylubiquinol + A + H2O [RHEA:50908]
Other members. Genes: ubiB (EUB48_04700, A0A515D8D1), ubiU (EUB48_13265, A0A515DCK5), ubiV (EUB48_13260, A0A515DCM0), ubiT (EUB48_13250, A0A515DCM1), EUB48_18130 (A0A515DF32)
